One subsystem of AGORA2 Clostridium methoxybenzovorans SR3, a genome-scale metabolic model of Clostridium methoxybenzovorans SR3, version 2.01: 11 reactions and 21 genes.

1. Lysine biosynthesis AAA pathway 2/AcetylCoA to Lysine
   N2-Acetyl-L-aminoadipyl-delta-phosphate + NADPH => N2-Acetyl-L-aminoadipate semialdehyde + NADP+ + phosphate  (cytosol)
   Genes: g.209093.CDS.1367 or g.209093.CDS.3939
   MetaNetX MNXR22677

2. N-acetyl-L,L-diaminopimelate deacetylase, EC 3.5.1.47
   H2O + N6-Acetyl-LL-2,6-diaminoheptanedioate <=> LL-2,6-Diaminoheptanedioate + Acetate  (cytosol)
   Genes: g.209093.CDS.3169
   MetaNetX MNXR6536

3. L,L-diaminopimelate aminotransferase, EC 2.6.1.83
   LL-2,6-Diaminoheptanedioate + 2-Oxoglutarate <=> L-glutamate + H2O + H+ + 2,3,4,5-Tetrahydrodipicolinate  (cytosol)
   Genes: g.209093.CDS.4897
   MetaNetX MNXR33992

4. diaminopimelate epimerase, EC 5.1.1.7
   LL-2,6-Diaminoheptanedioate <=> meso-2,6-Diaminoheptanedioate  (cytosol)
   Genes: g.209093.CDS.4124 or g.209093.CDS.4219
   MetaNetX MNXR1432

5. diaminopimelate decarboxylase, EC 4.1.1.20
   meso-2,6-Diaminoheptanedioate + H+ => CO2 + L-lysine  (cytosol)
   Genes: g.209093.CDS.2913 or g.209093.CDS.1064
   MetaNetX MNXR1430

6. Lysine 2,3-aminomutase (EC 5.4.3.2)
   L-lysine <=> (3S)-3,6-Diaminohexanoate  (cytosol)
   Genes: g.209093.CDS.3441
   MetaNetX MNXR3345

7. lysine decarboxylase, EC 4.1.1.18
   H+ + L-lysine => 1,5-Diaminopentane + CO2  (cytosol)
   Genes: g.209093.CDS.228 or g.209093.CDS.5090
   MetaNetX MNXR3346

8. dihydrodipicolinate synthase, EC 4.3.3.7
   L-Aspartate 4-semialdehyde + Pyruvate => 2,3-Dihydrodipicolinate + 2 H2O + H+  (cytosol)
   Genes: g.209093.CDS.5243 or g.209093.CDS.5471 or g.209093.CDS.1350 or g.209093.CDS.4741 or g.209093.CDS.564 or g.209093.CDS.256 or g.209093.CDS.4310 or g.209093.CDS.267
   MetaNetX MNXR1557

9. dihydrodipicolinate reductase (NADPH), EC 1.3.1.26
   2,3-Dihydrodipicolinate + H+ + NADPH => NADP+ + 2,3,4,5-Tetrahydrodipicolinate  (cytosol)
   Genes: g.209093.CDS.5281
   MetaNetX MNXR1556

10. homocitrate synthase, EC 2.3.3.14
   Acetyl-CoA + 2-Oxoglutarate + H2O => CoA + H+ + Homocitrate  (cytosol)
   Genes: g.209093.CDS.5464
   MetaNetX MNXR2925

11. L-2-Amino-6-oxopimelate conversion to 2,3,4,5-Tetrahydrodipicolinate (spontaneous)
   L-2-Amino-6-oxopimelate => H2O + H+ + 2,3,4,5-Tetrahydrodipicolinate  (cytosol)
   MetaNetX MNXR15641

Genes: g.209093.CDS.4897, g.209093.CDS.1367, g.209093.CDS.3939, g.209093.CDS.3169, g.209093.CDS.2913, g.209093.CDS.1064, g.209093.CDS.4124, g.209093.CDS.4219, g.209093.CDS.5281, g.209093.CDS.5243, g.209093.CDS.5471, g.209093.CDS.1350, g.209093.CDS.4741, g.209093.CDS.564, g.209093.CDS.256, g.209093.CDS.4310, g.209093.CDS.267, g.209093.CDS.5464, g.209093.CDS.3441, g.209093.CDS.228, g.209093.CDS.5090

Subsystem: Lysine metabolism